Polypeptide chain elongation in Alicyclobacillus sacchari

Class: Protein biosynthesis. Proteins placed by automatic annotation (unreviewed entries).

Other members. Genes: efp (C7445_11135, A0A4R8LJ32)
